Serine biosynthesis in Heyndrickxia coagulans DSM 1 ATCC 7050

Genome GCF_000832905.1 (Bacilli); 2 of 4 orthologous groups present.

- SerA, Phosphoglycerate dehydrogenase (COG0111; EC 1.1.1.95): BF29_RS07430 (WP_029141656.1, 320 aa), BF29_RS07440 (WP_029141658.1, 541 aa)
- GlyA, Glycine/serine hydroxymethyltransferase (COG0112; EC 2.1.2.1): BF29_RS10030 (WP_029142416.1, 414 aa)
Not found in this genome: SerC (COG1932), SerB (COG0560)
